Phytohormone action > brassinosteroid > conjugation and degradation > steroid sulphotransferase
Malus domestica, MapMan bin assignment (PLAZA 5.0)

Identifier: 11.3.3.1
Parent bin: Phytohormone action > brassinosteroid > conjugation and degradation

Genes assigned to this bin (2):
- MD16G1055800
- MD16G1056100
